Organism: Babesia bigemina. Proteins placed by automatic annotation (unreviewed entries).

Other members. Genes: BBBOND_0106630 (A0A061D613)

Pathway: GMP biosynthesis (purine metabolism) in Babesia bigemina.
